Oleoresin sesquiterpene volatiles biosynthesis

Organism: Prunus persica
Source: Plant Reactome R-PPE-1119328; GO: sesquiterpene biosynthetic process (GO:0051762)

Inferred computationally, by protein orthology, from the curated rice pathway; names of forms and residue numbers follow that pathway's proteins.

Part of: Secondary metabolism

Steps:

(1) trans->(E)-beta-caryophyllene+diphosphate
Inputs: FAPP
Outputs: PPi + (E)-beta-caryophyllene
Location: plastid stroma
Enzyme or catalyst: Homologues of ent-sandaracopimaradiene synthase (LOC_OS12G30824.1), carbon-oxygen lyase activity, acting on phosphates (EC 4.2.3)
Where:
  FAPP = 2-trans,6-trans-farnesyl diphosphate(3-)
  (E)-beta-caryophyllene = (-)-beta-caryophyllene
  Homologues of ent-sandaracopimaradiene synthase (LOC_OS12G30824.1) = any of PRUPE_4G238400, LOC18778990

Participating genes (2): LOC18778990, PRUPE_4G238400